Organism: Danio rerio

Receptors in cell-cell communication lists:
flrt1b: listed by ConnectomeDB2025; inferred from the human pair; PMID 26633812
flrt3: listed by ConnectomeDB2025; inferred from the human pair; PMID 26633812
si:dkey-87k14.1: listed by ConnectomeDB2025; inferred from the human pair; PMID 21673655, 26633812

Ligand: unc5db